RNA polymerase - Phocaeicola dorei HS1_L_1_B_010
KEGG pathway bdo03020
Organism: Phocaeicola dorei HS1_L_1_B_010 (Prokaryotes > Bacteria > Bacteroidota > Phocaeicola)
Genes are placed on KEGG's reference pathway by orthology. The organism may not use every step.
Class: Genetic Information Processing > Transcription

## Genes
* rpoB (EL88_23325): DNA-directed RNA polymerase subunit beta [K03043; EC 2.7.7.6]
* EL88_23320: DNA-directed RNA polymerase subunit beta' [K03046; EC 2.7.7.6]
* EL88_23160: DNA-directed RNA polymerase subunit alpha [K03040; EC 2.7.7.6]
